Organism: Arenibacter aquaticus. Proteins placed by automatic annotation (unreviewed entries).

Sub-pathway: AMP from IMP
Step 1 of 2: adenylosuccinate synthase (EC 6.3.4.4). Genes: purA (EHW67_12610, A0A3S0C698)
  IMP + L-aspartate + GTP = N(6)-(1,2-dicarboxyethyl)-AMP + GDP + phosphate + 2 H(+) [RHEA:15753]
Step 2 of 2: adenylosuccinate lyase (EC 4.3.2.2). Genes: EHW67_13195 (A0A3S0AY93)
  (2S)-2-[5-amino-1-(5-phospho-beta-D-ribosyl)imidazole-4-carboxamido]succinate = 5-amino-1-(5-phospho-beta-D-ribosyl)imidazole-4-carboxamide + fumarate [RHEA:23920]
  N(6)-(1,2-dicarboxyethyl)-AMP = fumarate + AMP [RHEA:16853]

Pathway: AMP biosynthesis via de novo pathway (purine metabolism) in Arenibacter aquaticus.
